L-kynurenine degradation in Krasilnikoviella flava

Class: Amino-acid degradation. Proteins placed by automatic annotation (unreviewed entries).

Sub-pathway: L-alanine and anthranilate from L-kynurenine
Step 1 of 1: kynureninase (EC 3.7.1.3). Genes: SAMN04324258_2224 (A0A1T5KP86)
  3-hydroxy-L-kynurenine + H2O = 3-hydroxyanthranilate + L-alanine + H(+) [RHEA:25143]
  L-kynurenine + H2O = anthranilate + L-alanine + H(+) [RHEA:16813]
